L-tryptophan biosynthesis in Aspergillus sclerotiicarbonarius CBS 121057

Class: Amino-acid biosynthesis. Proteins placed by automatic annotation (unreviewed entries).

Sub-pathway: L-tryptophan from chorismate
Step 4 of 5: indole-3-glycerol-phosphate synthase (EC 4.1.1.48); phosphoribosylanthranilate isomerase (EC 5.3.1.24); anthranilate synthase (EC 4.1.3.27). Genes: BO78DRAFT_396858 (A0A319EBP8)
  1-(2-carboxyphenylamino)-1-deoxy-D-ribulose 5-phosphate + H(+) = (1S,2R)-1-C-(indol-3-yl)glycerol 3-phosphate + CO2 + H2O [RHEA:23476]
  N-(5-phospho-beta-D-ribosyl)anthranilate = 1-(2-carboxyphenylamino)-1-deoxy-D-ribulose 5-phosphate [RHEA:21540]
  chorismate + L-glutamine = anthranilate + pyruvate + L-glutamate + H(+) [RHEA:21732]
Step 5 of 5: tryptophan synthase (EC 4.2.1.20). Genes: BO78DRAFT_366302 (A0A319EBQ8), BO78DRAFT_442628 (A0A319EDZ4), BO78DRAFT_86222 (A0A319EZD5)
  (1S,2R)-1-C-(indol-3-yl)glycerol 3-phosphate + L-serine = D-glyceraldehyde 3-phosphate + L-tryptophan + H2O [RHEA:10532]

Not placed at a step:
Other members. Genes: BO78DRAFT_96092 (A0A319F1F7)
